Purine metabolism in Ferroplasma acidarmanus Fer1
Subsystem of KBase model GCF_000152265.2, a genome-scale metabolic model of Ferroplasma acidarmanus Fer1. It holds 39 reactions and 23 genes.
The model file names no subsystems; reactions are grouped by the subsystem or pathway that their identifiers have in BiGG, VMH, KEGG or MetaCyc, so a group may be only a fragment of its pathway.

1. inosine:phosphate alpha-D-ribosyltransferase, EC 2.4.2.1, 2.4.2.15
   Phosphate + Inosine <=> HYXN + Ribose 1-phosphate  (cytosol)
   Genes: FACI_RS00960 and FACI_RS08705

2. Inosine ribohydrolase, EC 3.2.2.1, 3.2.2.2, 3.2.2.8
   H2O + Inosine <=> D-Ribose + HYXN  (cytosol)
   Genes: FACI_RS08550

3. Adenosine ribohydrolase, EC 3.2.2.1, 3.2.2.7, 3.2.2.8
   H2O + Adenosine <=> D-Ribose + Adenine  (cytosol)
   Genes: FACI_RS08550

4. Xanthosine ribohydrolase, EC 3.2.2.1, 3.2.2.8
   H2O + Xanthosine <=> D-Ribose + XAN  (cytosol)
   Genes: FACI_RS08550

5. Guanosine ribohydrolase, EC 3.2.2.1, 3.2.2.8
   H2O + Guanosine <=> D-Ribose + Guanine  (cytosol)
   Genes: FACI_RS08550

6. guanosine:phosphate alpha-D-ribosyltransferase, EC 2.4.2.1, 2.4.2.15
   Phosphate + Guanosine <=> Guanine + Ribose 1-phosphate  (cytosol)
   Genes: FACI_RS00960 and FACI_RS08705

7. GMP:diphosphate 5-phospho-alpha-D-ribosyltransferase, EC 2.4.2.22, 2.4.2.7, 2.4.2.8
   PRPP + Guanine => PPi + H+ + GMP  (cytosol)
   Genes: FACI_RS03800

8. ATP:GMP phosphotransferase, EC 2.7.4.8
   ATP + H+ + GMP => ADP + GDP  (cytosol)

9. Deoxyguanosine:orthophosphate ribosyltransferase, EC 2.4.2.1, 2.4.2.4
   Phosphate + Deoxyguanosine <=> Guanine + deoxyribose-1-phosphate  (cytosol)
   Genes: FACI_RS00960 and FACI_RS08705

10. Deoxyadenosine:orthophosphate ribosyltransferase, EC 2.4.2.1
   Phosphate + Deoxyadenosine <=> Adenine + deoxyribose-1-phosphate  (cytosol)
   Genes: FACI_RS00960 and FACI_RS08705

11. Adenosine:phosphate alpha-D-ribosyltransferase, EC 2.4.2.1
   Phosphate + Adenosine <=> Adenine + Ribose 1-phosphate  (cytosol)
   Genes: FACI_RS00960 and FACI_RS08705

12. AMP:diphosphate phospho-D-ribosyltransferase, EC 2.4.2.7, 2.4.2.8
   PRPP + Adenine => PPi + AMP + H+  (cytosol)

13. Xanthosine:orthophosphate ribosyltransferase, EC 2.4.2.-, 2.4.2.1
   Phosphate + Xanthosine <=> XAN + Ribose 1-phosphate  (cytosol)
   Genes: FACI_RS00960 and FACI_RS08705

14. XMP:pyrophosphate phosphoribosyltransferase, EC 2.4.2.22, 2.4.2.8
   PRPP + XAN => PPi + H+ + XMP  (cytosol)
   Genes: FACI_RS03800

15. IMP:NAD+ oxidoreductase, EC 1.1.1.205
   H2O + NAD + IMP <=> NADH + H+ + XMP  (cytosol)
   Genes: guaB [FACI_RS04435]

16. Xanthosine-5'-phosphate:L-glutamine amido-ligase (AMP-forming), EC 6.3.5.2
   H2O + ATP + L-Glutamine + XMP => PPi + AMP + L-Glutamate + 3 H+ + GMP  (cytosol)

17. Deoxyinosine:orthophosphate ribosyltransferase, EC 2.4.2.1, 2.4.2.4
   Phosphate + Deoxyinosine <=> HYXN + deoxyribose-1-phosphate  (cytosol)
   Genes: FACI_RS00960 and FACI_RS08705

18. 1-(5-Phospho-D-ribosyl)-5-amino-4-imidazolecarboxylate carboxy-lyase, EC 4.1.1.21
   H+ + 5'-Phosphoribosyl-4-carboxy-5-aminoimidazole => CO2 + AIR  (cytosol)
   Genes: (purE [FACI_RS01145] and FACI_RS01150) or FACI_RS01150 or purE [FACI_RS01145]

19. 2-(Formamido)-N1-(5-phosphoribosyl)acetamidine cyclo-ligase (ADP-forming), EC 6.3.3.1
   ATP + 5'-Phosphoribosylformylglycinamidine <=> ADP + Phosphate + H+ + AIR  (cytosol)
   Genes: purM [FACI_RS04785]

20. rxn04457
   5-Hydroxy-2-oxo-4-ureido-2,5-dihydro-1H-imidazole-5-carboxylate => CO2 + (R)-Allantoin  (cytosol)

21. 5-phosphoribosylamine:diphosphate phospho-alpha-D-ribosyltransferase (glutamate-amidating), EC 2.4.2.14
   H2O + L-Glutamine + PRPP => PPi + L-Glutamate + H+ + 5-Phosphoribosylamine  (cytosol)
   Genes: purF [FACI_RS05775]

22. 5-Phospho-D-ribosylamine:glycine ligase (ADP-forming), EC 6.3.4.13
   ATP + Glycine + 5-Phosphoribosylamine => ADP + Phosphate + H+ + GAR  (cytosol)
   Genes: purD [FACI_RS07405]

23. 10-Formyltetrahydrofolate:5'-phosphoribosylglycinamide formyltransferase, EC 2.1.2.2
   10-Formyltetrahydrofolate + GAR <=> H+ + Tetrahydrofolate + N-Formyl-GAR  (cytosol)
   Genes: purN [FACI_RS04015]

24. 10-Formyltetrahydrofolate:5'-phosphoribosyl-5-amino-4-imidazolecarboxamide formyltransferase, EC 2.1.2.3
   10-Formyltetrahydrofolate + AICAR <=> Tetrahydrofolate + FAICAR  (cytosol)
   Genes: purH [FACI_RS02000]

25. IMP 1,2-hydrolase (decyclizing), EC 2.1.2.3, 3.5.4.10
   H2O + IMP <=> FAICAR  (cytosol)
   Genes: purH [FACI_RS02000]

26. 5'-Phosphoribosylformylglycinamide:L-glutamine amido-ligase (ADP-forming), EC 6.3.5.3
   H2O + ATP + L-Glutamine + N-Formyl-GAR => ADP + Phosphate + L-Glutamate + H+ + 5'-Phosphoribosylformylglycinamidine  (cytosol)
   Genes: purL [FACI_RS02520] and purS [FACI_RS02515] and purQ [FACI_RS06560]

27. ATP:GDP phosphotransferase, EC 2.7.4.6
   ATP + GDP <=> ADP + GTP  (cytosol)
   Genes: ndk [FACI_RS08030]

28. IMP:L-aspartate ligase (GDP-forming), EC 6.3.4.4
   GTP + L-Aspartate + IMP => Phosphate + GDP + 2 H+ + Adenylosuccinate  (cytosol)
   Genes: FACI_RS03385

29. N6-(1,2-dicarboxyethyl)AMP AMP-lyase (fumarate-forming), EC 4.3.2.2
   Adenylosuccinate <=> AMP + Fumarate  (cytosol)
   Genes: purB [FACI_RS02535]

30. 1-(5'-Phosphoribosyl)-5-amino-4-(N-succinocarboxamide)-imidazole AMP-lyase, EC 4.3.2.2
   SAICAR <=> H+ + Fumarate + AICAR  (cytosol)
   Genes: purB [FACI_RS02535]

31. 1-(5-Phosphoribosyl)-5-amino-4-carboxyimidazole:L-aspartate ligase (ADP-forming), EC 6.3.2.6
   ATP + L-Aspartate + 5'-Phosphoribosyl-4-carboxy-5-aminoimidazole => ADP + Phosphate + H+ + SAICAR  (cytosol)
   Genes: FACI_RS01235

32. ATP:IDP phosphotransferase, EC 2.7.4.6
   ATP + IDP <=> ADP + ITP  (cytosol)
   Genes: ndk [FACI_RS08030]

33. ATP:dGDP phosphotransferase, EC 2.7.4.6
   ATP + dGDP <=> ADP + dGTP  (cytosol)
   Genes: ndk [FACI_RS08030]

34. ADPribose ribophosphohydrolase, EC 3.6.1.-, 3.6.1.13, 3.6.1.21
   H2O + ADPribose => AMP + 2 H+ + ribose-5-phosphate  (cytosol)
   Genes: FACI_RS07305

35. ATP:sulfate adenylyltransferase, EC 2.7.7.4
   ATP + Sulfate <=> PPi + APS  (cytosol)
   Genes: sat [FACI_RS05930]

36. ATP:carbamate phosphotransferase, EC 2.7.2.2
   ATP + CO2 + NH3 <=> ADP + 2 H+ + Carbamoylphosphate  (cytosol)
   Genes: FACI_RS05170 and FACI_RS02065

37. ATP:dADP phosphotransferase, EC 2.7.4.6
   ATP + dADP <=> ADP + dATP  (cytosol)
   Genes: ndk [FACI_RS08030]

38. 2'-Deoxyadenosine 5'-triphosphate:oxydized-thioredoxin 2'-oxidoreductase, EC 1.17.4.2
   ATP + trdrd => H2O + dATP + trdox  (cytosol)

39. 2'-Deoxyguanosine 5'-triphosphate:oxydized-thioredoxin 2'-oxidoreductase, EC 1.17.4.2
   GTP + trdrd => H2O + dGTP + trdox  (cytosol)